Pathway: One carbon pool by folate - Flavobacterium cerinum
KEGG pathway fcu00670
Organism: Flavobacterium cerinum (Prokaryotes > Bacteria > Bacteroidota > Flavobacterium)
Genes are placed on KEGG's reference pathway by orthology. The organism may not use every step.
Class: Metabolism > Metabolism of cofactors and vitamins

[Cysteine biosynthesis, homocysteine + serine => cysteine (module M00338, complete in this genome)]
1) L-Serine + L-Homocysteine => L-Cystathionine. L-Serine + L-Homocysteine <=> L-Cystathionine + H2O (R01290, EC 4.2.1.22). Catalysed by cystathionine beta-synthase: NOX80_00250, NOX80_13670.
2) L-Cystathionine => L-Cysteine. L-Cystathionine + H2O <=> L-Cysteine + Ammonia + 2-Oxobutanoate (R01001, EC 4.4.1.1). Catalysed by cystathionine gamma-lyase: NOX80_04135.

[Methionine degradation (module M00035, partly present)]
1) L-Methionine => S-Adenosyl-L-methionine. Orthophosphate + Diphosphate + S-Adenosyl-L-methionine <=> ATP + L-Methionine + H2O (R00177, EC 2.5.1.6). Catalysed by S-adenosylmethionine synthetase: metK (NOX80_06325).
2) S-Adenosyl-L-methionine => S-Adenosyl-L-homocysteine. Reaction R04858. No gene is listed for this step.
3) S-Adenosyl-L-homocysteine => L-Homocysteine. S-Adenosyl-L-homocysteine + H2O <=> Adenosine + L-Homocysteine (R00192, EC 3.13.2.1). Catalysed by adenosylhomocysteinase: ahcY (NOX80_05300).
4) L-Serine + L-Homocysteine => L-Cystathionine. Reaction R01290 (NOX80_00250, NOX80_13670), as in step 1 of module M00338.

[C1-unit interconversion, prokaryotes (module M00140, partly present)]
1) Tetrahydrofolate <=> 5,10-Methylenetetrahydrofolate. 5,10-Methylenetetrahydrofolate + Glycine + H2O <=> Tetrahydrofolate + L-Serine (R00945, EC 2.1.2.1). Catalysed by glycine hydroxymethyltransferase: NOX80_15595.
2) 5,10-Methylenetetrahydrofolate <=> 5,10-Methenyltetrahydrofolate. 5,10-Methylenetetrahydrofolate + NADP+ <=> 5,10-Methenyltetrahydrofolate + NADPH (R01220, EC 1.5.1.5). Catalysed by methylenetetrahydrofolate dehydrogenase (NADP+) / methenyltetrahydrofolate cyclohydrolase: NOX80_07890.
3) 5,10-Methenyltetrahydrofolate <=> 10-Formyltetrahydrofolate. 5,10-Methenyltetrahydrofolate + H2O <=> 10-Formyltetrahydrofolate + H+ (R01655, EC 3.5.4.9). Catalysed by methylenetetrahydrofolate dehydrogenase (NADP+) / methenyltetrahydrofolate cyclohydrolase: NOX80_07890.
4) 10-Formyltetrahydrofolate <=> Tetrahydrofolate. Reaction R00943. No gene is listed for this step.

[Further reactions]
  5-Methyltetrahydrofolate <=> Tetrahydrofolate. 5-Methyltetrahydrofolate + L-Homocysteine <=> Tetrahydrofolate + L-Methionine (R00946, EC 2.1.1.13). Catalysed by 5-methyltetrahydrofolate--homocysteine methyltransferase: NOX80_06360, metH (NOX80_06365).
  Tetrahydrofolate <=> 5,10-Methylenetetrahydrofolate. [Protein]-S8-aminomethyldihydrolipoyllysine + Tetrahydrofolate <=> Dihydrolipoylprotein + 5,10-Methylenetetrahydrofolate + Ammonia (R04125, EC 2.1.2.10). Catalysed by glycine cleavage system T protein (aminomethyltransferase): gcvT (NOX80_12175).
  5,10-Methylenetetrahydrofolate <=> Dihydrofolate. dUMP + 5,10-Methylenetetrahydrofolate <=> Dihydrofolate + dTMP (R02101, EC 2.1.1.45). Catalysed by thymidylate synthase: NOX80_06245.
  Dihydrofolate <=> Tetrahydrofolate. Tetrahydrofolate + NAD+ <=> Dihydrofolate + NADH + H+ (R00936, EC 1.5.1.3). Catalysed by dihydrofolate reductase: NOX80_06235.
  Dihydrofolate <=> Tetrahydrofolate. Tetrahydrofolate + NADP+ <=> Dihydrofolate + NADPH + H+ (R00939, EC 1.5.1.3). Catalysed by dihydrofolate reductase: NOX80_06235.
  5,10-Methylenetetrahydrofolate => 5-Methyltetrahydrofolate. 5-Methyltetrahydrofolate + NAD+ <=> 5,10-Methylenetetrahydrofolate + NADH + H+ (R07168, EC 1.5.1.54). Catalysed by methylenetetrahydrofolate reductase (NADH): metF (NOX80_06370).
  5,10-Methenyltetrahydrofolate => Folinic acid. Folinic acid <=> 5,10-Methenyltetrahydrofolate + H2O (R02300, EC 2.1.2.10). Catalysed by glycine cleavage system T protein (aminomethyltransferase): gcvT.
  Folinic acid => 5,10-Methenyltetrahydrofolate. ATP + Folinic acid + H+ <=> ADP + Orthophosphate + 5,10-Methenyltetrahydrofolate (R02301, EC 6.3.3.2). Catalysed by 5-formyltetrahydrofolate cyclo-ligase: NOX80_04175.
  5,10-Methenyltetrahydrofolate => Tetrahydrofolate. 5'-Phosphoribosylglycinamide + 5,10-Methenyltetrahydrofolate + H2O <=> 5'-Phosphoribosyl-N-formylglycinamide + Tetrahydrofolate (R04326, EC 2.1.2.2). Catalysed by phosphoribosylglycinamide formyltransferase 1: NOX80_02670.
  10-Formyltetrahydrofolate <=> Tetrahydrofolate. 10-Formyltetrahydrofolate + 5'-Phosphoribosylglycinamide <=> Tetrahydrofolate + 5'-Phosphoribosyl-N-formylglycinamide (R04325, EC 2.1.2.2). Catalysed by phosphoribosylglycinamide formyltransferase 1: NOX80_02670.
  10-Formyltetrahydrofolate <=> Tetrahydrofolate. 10-Formyltetrahydrofolate + 1-(5'-Phosphoribosyl)-5-amino-4-imidazolecarboxamide <=> Tetrahydrofolate + 1-(5'-Phosphoribosyl)-5-formamido-4-imidazolecarboxamide (R04560, EC 2.1.2.3). Catalysed by phosphoribosylaminoimidazolecarboxamide formyltransferase / IMP cyclohydrolase: purH (NOX80_01135).
  Folate => Tetrahydrofolate. Tetrahydrofolate + 2 NAD+ <=> Folate + 2 NADH + 2 H+ (R00937, EC 1.5.1.3). Catalysed by dihydrofolate reductase: NOX80_06235.
  Folate => Tetrahydrofolate. Tetrahydrofolate + 2 NADP+ <=> Folate + 2 NADPH + 2 H+ (R00940, EC 1.5.1.3). Catalysed by dihydrofolate reductase: NOX80_06235.
  Folate <=> Dihydrofolate. Dihydrofolate + NAD+ <=> Folate + NADH + H+ (R02235, EC 1.5.1.3). Catalysed by dihydrofolate reductase: NOX80_06235.
  Folate <=> Dihydrofolate. Dihydrofolate + NADP+ <=> Folate + NADPH + H+ (R02236, EC 1.5.1.3). Catalysed by dihydrofolate reductase: NOX80_06235.

[Other genes on the map]
  gcvP (NOX80_06915): aminomethyl-transferring glycine dehydrogenase [K00281; EC 1.4.4.2]
  lpdA (NOX80_12480): dihydrolipoyl dehydrogenase [K00382; EC 1.8.1.4]
  lpdA (NOX80_15550): dihydrolipoyl dehydrogenase [K00382; EC 1.8.1.4]
  gcvH (NOX80_05685): glycine cleavage system protein GcvH [K02437]

[Modules complete in this genome]
  Cysteine biosynthesis, homocysteine + serine => cysteine (M00338)
  Glycine cleavage system (M00621)
